Organism: Propionicimonas paludicola. Proteins placed by automatic annotation (unreviewed entries).

Sub-pathway: protein N(6)-(lipoyl)lysine from octanoyl-[acyl-carrier-protein]
Step 1 of 2: lipoyl(octanoyl) transferase (EC 2.3.1.181). Genes: lipB (ATK74_2197, A0A2A9CT65)
  octanoyl-[ACP] + L-lysyl-[protein] = N(6)-octanoyl-L-lysyl-[protein] + holo-[ACP] + H(+) [RHEA:17665]
Step 2 of 2: lipoyl synthase (EC 2.8.1.8). Genes: lipA (ATK74_2200, A0A2A9CT59)
  [[Fe-S] cluster scaffold protein carrying a second [4Fe-4S](2+) cluster] + N(6)-octanoyl-L-lysyl-[protein] + 2 oxidized [2Fe-2S]-[ferredoxin] + 2 S-adenosyl-L-methionine + 4 H(+) = [[Fe-S] cluster scaffold protein] + N(6)-[(R)-dihydrolipoyl]-L-lysyl-[protein] + 4 Fe(3+) + 2 hydrogen sulfide + 2 5'-deoxyadenosine + 2 L-methionine + 2 reduced [2Fe-2S]-[ferredoxin] [RHEA:16585]

Pathway: protein lipoylation via endogenous pathway (protein modification) in Propionicimonas paludicola.
